A KEGG organism pathway
Organism: Fibrella sp. ES10-3-2-2 (Prokaryotes > Bacteria > Bacteroidota > Fibrella)
Projected from a reference pathway through KEGG orthologs, so not all of it need apply to this organism.

Reaction sequence 1
(1) L-Serine + L-Homocysteine => L-Cystathionine. L-Serine + L-Homocysteine <=> L-Cystathionine + H2O (R01290, EC 4.2.1.22). Catalysed by cystathionine beta-synthase: A6C57_19905.
(2) L-Cystathionine <=> L-Cysteine. L-Cystathionine + H2O <=> L-Cysteine + Ammonia + 2-Oxobutanoate (R01001, EC 4.4.1.1). Catalysed by cystathionine gamma-lyase: A6C57_19900.

Reaction sequence 2 (genes listed for only part of it)
(1) L-Aspartate => 4-Phospho-L-aspartate. ATP + L-Aspartate <=> ADP + 4-Phospho-L-aspartate (R00480, EC 2.7.2.4). Catalysed by aspartate kinase: A6C57_08635, A6C57_12270; bifunctional aspartokinase / homoserine dehydrogenase 1: A6C57_12360.
(2) 4-Phospho-L-aspartate => L-Aspartate 4-semialdehyde. L-Aspartate 4-semialdehyde + Orthophosphate + NADP+ <=> 4-Phospho-L-aspartate + NADPH + H+ (R02291, EC 1.2.1.11). Catalysed by aspartate-semialdehyde dehydrogenase: A6C57_08975.
(3) L-Aspartate 4-semialdehyde <=> L-Homoserine. L-Homoserine + NAD+ <=> L-Aspartate 4-semialdehyde + NADH + H+ (R01773, EC 1.1.1.3). Catalysed by bifunctional aspartokinase / homoserine dehydrogenase 1: A6C57_12360. Alternatively: L-Homoserine + NADP+ <=> L-Aspartate 4-semialdehyde + NADPH + H+ (R01775, EC 1.1.1.3). Catalysed by bifunctional aspartokinase / homoserine dehydrogenase 1: A6C57_12360.
(4) L-Homoserine <=> O-Succinyl-L-homoserine. Succinyl-CoA + L-Homoserine <=> CoA + O-Succinyl-L-homoserine (R01777, EC 2.3.1.46). Catalysed by homoserine O-acetyltransferase/O-succinyltransferase: A6C57_23975.
(5) O-Succinyl-L-homoserine => L-Cystathionine. O-Succinyl-L-homoserine + L-Cysteine <=> L-Cystathionine + Succinate (R03260, EC 2.5.1.48). Catalysed by cystathionine gamma-synthase: A6C57_25095.
(6) From the product of step 3: L-Homoserine => O-Phospho-L-homoserine. ATP + L-Homoserine <=> ADP + O-Phospho-L-homoserine (R01771, EC 2.7.1.39). Catalysed by homoserine kinase: A6C57_12925.
(7) O-Phospho-L-homoserine => L-Cystathionine. Reaction R13363. No gene is listed for this step.
(8) L-Cystathionine => L-Homocysteine. Reaction R01286. No gene is listed for this step.
(9) L-Homocysteine => L-Methionine. 5-Methyltetrahydrofolate + L-Homocysteine <=> Tetrahydrofolate + L-Methionine (R00946, EC 2.1.1.13). Catalysed by 5-methyltetrahydrofolate--homocysteine methyltransferase: A6C57_24095.

Reaction sequence 3 (genes listed for only part of it)
(1) L-Methionine => S-Adenosyl-L-methionine. Orthophosphate + Diphosphate + S-Adenosyl-L-methionine <=> ATP + L-Methionine + H2O (R00177, EC 2.5.1.6). Catalysed by S-adenosylmethionine synthetase: A6C57_16655.
(2) S-Adenosyl-L-methionine => S-Adenosyl-L-homocysteine. Reaction R04858. No gene is listed for this step.
(3) S-Adenosyl-L-homocysteine => L-Homocysteine. S-Adenosyl-L-homocysteine + H2O <=> Adenosine + L-Homocysteine (R00192, EC 3.13.2.1). Catalysed by adenosylhomocysteinase: A6C57_09900.
(4) L-Serine + L-Homocysteine => L-Cystathionine. Reaction R01290 (A6C57_19905), as in step 1 of reaction sequence 1.

Further reactions
S-Adenosyl-L-methionine => S-Adenosylmethioninamine. S-Adenosyl-L-methionine + H+ <=> S-Adenosylmethioninamine + CO2 (R00178, EC 4.1.1.50). Catalysed by S-adenosylmethionine decarboxylase: A6C57_10260.
S-Adenosylmethioninamine => 5'-Methylthioadenosine. S-Adenosylmethioninamine + Putrescine <=> 5'-Methylthioadenosine + Spermidine (R01920, EC 2.5.1.16). Catalysed by spermidine synthase: A6C57_10240.
5'-Methylthioadenosine => 5-Methylthio-D-ribose. 5'-Methylthioadenosine + H2O <=> Adenine + 5-Methylthio-D-ribose (R01401, EC 3.2.2.9). Catalysed by adenosylhomocysteine nucleosidase: A6C57_17710, A6C57_24455.
5-Methylthio-D-ribose => S-Methyl-5-thio-D-ribose 1-phosphate. ATP + 5-Methylthio-D-ribose <=> ADP + S-Methyl-5-thio-D-ribose 1-phosphate (R04143, EC 2.7.1.100). Catalysed by 5-methylthioribose kinase: A6C57_08105.
5'-Methylthioadenosine => S-Methyl-5-thio-D-ribose 1-phosphate. 5'-Methylthioadenosine + Orthophosphate <=> Adenine + S-Methyl-5-thio-D-ribose 1-phosphate (R01402, EC 2.4.2.28). Catalysed by purine-nucleoside/S-methyl-5'-thioadenosine phosphorylase / adenosine deaminase: A6C57_18280.
S-Adenosyl-L-homocysteine => S-Ribosyl-L-homocysteine. S-Adenosyl-L-homocysteine + H2O <=> S-Ribosyl-L-homocysteine + Adenine (R00194, EC 3.2.2.9). Catalysed by adenosylhomocysteine nucleosidase: A6C57_17710, A6C57_24455.
L-Serine <=> O-Acetyl-L-serine. L-Serine + Acetyl-CoA <=> O-Acetyl-L-serine + CoA (R00586, EC 2.3.1.30). Catalysed by serine O-acetyltransferase: A6C57_12070.
Methanethiol => L-Methionine. O-Acetyl-L-homoserine + Methanethiol <=> L-Methionine + Acetate (R00651, EC 2.5.1.49). Catalysed by O-acetylhomoserine (thiol)-lyase: A6C57_23970.
L-Homoserine => O-Acetyl-L-homoserine. Acetyl-CoA + L-Homoserine <=> CoA + O-Acetyl-L-homoserine (R01776, EC 2.3.1.31). Catalysed by homoserine O-acetyltransferase/O-succinyltransferase: A6C57_23975.
O-Acetyl-L-homoserine => L-Homocysteine. O-Acetyl-L-homoserine + Hydrogen sulfide <=> L-Homocysteine + Acetate (R01287, EC 2.5.1.49). Catalysed by O-acetylhomoserine (thiol)-lyase: A6C57_23970.
O-Acetyl-L-homoserine => L-Homocysteine. O-Acetyl-L-homoserine + Thiosulfate + Thioredoxin + H+ <=> L-Homocysteine + Sulfite + Thioredoxin disulfide + Acetate (R02026). Catalysed by cystathionine gamma-synthase: A6C57_25095; O-acetylhomoserine (thiol)-lyase: A6C57_23970.
O-Acetyl-L-homoserine => L-Cystathionine. O-Acetyl-L-homoserine + L-Cysteine <=> L-Cystathionine + Acetate (R03217, EC 2.5.1.48). Catalysed by cystathionine gamma-synthase: A6C57_25095.
O-Succinyl-L-homoserine => 2-Oxobutanoate. O-Succinyl-L-homoserine + H2O <=> 2-Oxobutanoate + Succinate + Ammonia (R00999, EC 2.5.1.48). Catalysed by cystathionine gamma-synthase: A6C57_25095.
2-Oxobutanoate <=> (S)-2-Aminobutanoate. (S)-2-Aminobutanoate + 2-Oxoglutarate <=> 2-Oxobutanoate + L-Glutamate (R10991, EC 2.6.1.42). Catalysed by branched-chain amino acid aminotransferase: A6C57_05600.
O-Succinyl-L-homoserine => L-Homocysteine. O-Succinyl-L-homoserine + Hydrogen sulfide <=> L-Homocysteine + Succinate (R01288, EC 2.5.1.48, 2.5.1.-). Catalysed by cystathionine gamma-synthase: A6C57_25095; O-succinylhomoserine sulfhydrylase: A6C57_18815.
L-Cysteine <=> Pyruvate. L-Cysteine + H2O <=> Hydrogen sulfide + Pyruvate + Ammonia (R00782, EC 4.4.1.1). Catalysed by cystathionine gamma-lyase: A6C57_19900.
3-Sulfino-L-alanine => 3-Sulfinylpyruvate. 3-Sulfino-L-alanine + 2-Oxoglutarate <=> 3-Sulfinylpyruvate + L-Glutamate (R02619, EC 2.6.1.1). Catalysed by aspartate aminotransferase: A6C57_08350.
L-Cysteine <=> Mercaptopyruvate. L-Cysteine + 2-Oxoglutarate <=> Mercaptopyruvate + Glutamate (R00896, EC 2.6.1.1). Catalysed by aspartate aminotransferase: A6C57_08350.
L-Cysteate <=> 3-Sulfopyruvate. L-Cysteate + 2-Oxoglutarate <=> 3-Sulfopyruvate + L-Glutamate (R02433, EC 2.6.1.1). Catalysed by aspartate aminotransferase: A6C57_08350.
L-Cystine => Thiocysteine. L-Cystine + H2O <=> Pyruvate + Ammonia + Thiocysteine (R02408, EC 4.4.1.1). Catalysed by cystathionine gamma-lyase: A6C57_19900.
L-Serine => Dehydroalanine. L-Serine <=> Dehydroalanine + H2O (R00590, EC 4.3.1.17). Catalysed by L-serine dehydratase: A6C57_17085.
O-Phospho-L-serine <=> 3-Phosphonooxypyruvate. O-Phospho-L-serine + 2-Oxoglutarate <=> 3-Phosphonooxypyruvate + L-Glutamate (R04173, EC 2.6.1.52). Catalysed by phosphoserine aminotransferase: A6C57_17060.
3-Phosphonooxypyruvate <=> 3-Phospho-D-glycerate. 3-Phospho-D-glycerate + NAD+ <=> 3-Phosphonooxypyruvate + NADH + H+ (R01513, EC 1.1.1.95). Catalysed by D-3-phosphoglycerate dehydrogenase / 2-oxoglutarate reductase: A6C57_15335, A6C57_23920.
O-Acetyl-L-serine => S-Sulfo-L-cysteine. O-Acetyl-L-serine + Thiosulfate <=> S-Sulfo-L-cysteine + Acetate (R03132, EC 2.5.1.144). Catalysed by S-sulfo-L-cysteine synthase (O-acetyl-L-serine-dependent): cysM (A6C57_13170).
L-Methionine S-oxide => L-Methionine. L-Methionine + Thioredoxin disulfide + H2O <=> L-Methionine S-oxide + Thioredoxin (R02025, EC 1.8.4.14). Catalysed by L-methionine (R)-S-oxide reductase: A6C57_06325, A6C57_12200.
(2R)-3-Sulfolactate <=> 3-Sulfopyruvate. (2R)-3-Sulfolactate + NAD+ <=> 3-Sulfopyruvate + NADH + H+ (R07136, EC 1.1.1.37). Catalysed by malate dehydrogenase: A6C57_03070.

Name of this pathway: Cysteine and methionine metabolism - Fibrella sp. ES10-3-2-2
KEGG pathway fib00270
Class: Metabolism > Amino acid metabolism

Modules complete in this genome
Cysteine biosynthesis, homocysteine + serine => cysteine (M00338)
